Organism: Beta vulgaris
Source: MapMan bin assignment (PLAZA 5.0)

Subunit U2AF1/U2AF35 (3):
EL10Ac7g16830, EL10Ac7g16999, EL10Ac9g21070

Large subunit U2AF2/U2AF65 (3):
EL10Ac6g14918, EL10Ac8g20355, EL10Ac9g21357

MapMan bin: RNA processing > pre-mRNA splicing > U2-type-intron-specific major spliceosome > U2 small nuclear ribonucleoprotein particle (snRNP) > U2AF pre-RNA splicing auxiliary factor heterodimer
Identifier: 16.2.1.2.11
Parent bin: RNA processing > pre-mRNA splicing > U2-type-intron-specific major spliceosome > U2 small nuclear ribonucleoprotein particle (snRNP)
Child terms with annotated genes: RNA processing > pre-mRNA splicing > U2-type-intron-specific major spliceosome > U2 small nuclear ribonucleoprotein particle (snRNP) > U2AF pre-RNA splicing auxiliary factor heterodimer > small subunit U2AF1/U2AF35 (3); RNA processing > pre-mRNA splicing > U2-type-intron-specific major spliceosome > U2 small nuclear ribonucleoprotein particle (snRNP) > U2AF pre-RNA splicing auxiliary factor heterodimer > large subunit U2AF2/U2AF65 (3)
